MapMan bin: Carbohydrate metabolism > nucleotide sugar biosynthesis > UDP-L-arabinose biosynthesis > salvage biosynthesis > L-arabinose kinase
Species: Vanilla planifolia
Database: MapMan bin assignment (PLAZA 5.0)
Identifier: 3.13.7.2.1
Parent bin: Carbohydrate metabolism > nucleotide sugar biosynthesis > UDP-L-arabinose biosynthesis > salvage biosynthesis

Genes assigned to this bin (2):
- HPP92_010414
- HPP92_017382
